One subsystem of EMBL GEMs Nocardia niwae NBRC 108934 DSM 45340, a genome-scale metabolic model of Nocardia niwae NBRC 108934 DSM 45340: 4 reactions and 4 genes.
The model file names no subsystems; reactions are grouped by the subsystem or pathway that their identifiers have in BiGG, VMH, KEGG or MetaCyc, so a group may be only a fragment of its pathway.

1. FMNH2 dependent monooxygenase
   Reduced FMN + O2 + Taurine → Aminoacetaldehyde + FMN + H+ + H2O + Sulfite  (cytosol)
   Genes: WP_063018344.1

2. Aminoacetaldehyde oxidation
   Aminoacetaldehyde + H2O + NAD+ → Glycine + 2 H+ + NADH  (cytosol)
   Genes: WP_063020840.1

3. MSHAMID
   H2O + Bimane conjugated mycothiol (mtb) → 1D-myo-inositol 2-deoxy-D-glucopyranoside + Acetyl-cystine-bimane  (cytosol)
   Genes: WP_063021564.1

4. Mycothiol synthase
   Acetyl-CoA + Cys-1D-myo-inositol 2-deoxy-D-glucopyranoside → CoA + Mycothiol (reduced)  (cytosol)
   Genes: WP_063023267.1

Subsystem: Sulfur metabolism